Amino acid metabolism > degradation > aromatic amino acid > tyrosine > tyrosine aminotransferase (TAT)
Spirodela polyrhiza, MapMan bin assignment (PLAZA 5.0)

Identifier: 4.2.8.4.1
Parent bin: Amino acid metabolism > degradation > aromatic amino acid > tyrosine

Genes assigned to this bin (2):
- Spipo18G0015300
- Spipo3G0044600
